KBase model GCF_000192845.1: Reactions with no subsystem (part 1 of 2)
Organism: Sphingobacterium sp. 21
236 reactions and 214 genes.

- ATP + CoA + fa6 -> PPi + AMP + fa6coa in the cytosol. FACOAL160(ISO) (EC 6.2.1.3), encoded by SPH21_RS06185 and SPH21_RS16475 and SPH21_RS00120.
- fa6coa + 1-isohexadecanoyl-sn-glycerol 3-phosphate -> CoA + H+ + 1,2-diisohexadecanoyl-sn-glycerol 3-phosphate in the cytosol. isohexadecanoyl-1-acylglycerol-3-phosphate O-acyltransferase (EC 2.3.1.51), encoded by SPH21_RS17500 and SPH21_RS07800.
- CTP + 1,2-diisohexadecanoyl-sn-glycerol 3-phosphate <-> PPi + H+ + CDP-1,2-diisohexadecanoylglycerol in the cytosol. isohexadecanoyl-phosphatidate cytidylyltransferase (EC 2.7.7.41), encoded by SPH21_RS06425.
- L-Serine + CDP-1,2-diisohexadecanoylglycerol -> CMP + 2 H+ + Diisohexadecanoylphosphatidylserine in the cytosol. isohexadecanoyl-CDPdiacylglycerol-serine O-phosphatidyltransferase (EC 2.7.8.8), encoded by SPH21_RS19950.
- 2 H+ + Diisohexadecanoylphosphatidylserine <-> CO2 + Diisohexadecanoylphosphatidylethanolamine in the cytosol. isohexadecanoyl-phosphatidylserine decarboxylase (EC 4.1.1.65), encoded by SPH21_RS06735.
- Glycerol-3-phosphate + CDP-1,2-diisohexadecanoylglycerol <-> CMP + Diisohexadecanoylphosphatidylglycerophosphate in the cytosol. isohexadecanoyl-CDPdiacylglycerol:sn-glycerol-3-phosphate 3-phosphatidyltransferase (EC 2.7.8.5), encoded by SPH21_RS01865.
- ATP + 1,2-Diisohexadecanoyl-sn-glycerol <-> ADP + 1,2-diisohexadecanoyl-sn-glycerol 3-phosphate in the cytosol. isohexadecanoyl-Diacylglycerol kinase (EC 2.7.1.107), encoded by SPH21_RS00200.
- Glycerol-3-phosphate + fa6coa -> CoA + 1-isohexadecanoyl-sn-glycerol 3-phosphate in the cytosol. isohexadecanoyl-glycerol-3-phosphate O-acyltransferase (EC 2.3.1.15), encoded by SPH21_RS00050 and SPH21_RS14885.
- CoA + 2 H+ + 14-methyl-pentadecanoyl-ACP <-> fa6coa + ACP in the cytosol. 14-methyl-pentadecanoyl-ACP:[acyl-carrier-protein] transferase (EC 2.3.1.0), encoded by SPH21_RS06485.
- CoA + Myristoyl-ACP <-> Myristoyl-CoA + ACP in the cytosol. [Acyl-carrier-protein] acetyltransferase, encoded by SPH21_RS06485.
- Glycerol-3-phosphate + Myristoyl-CoA -> CoA + 1-tetradecanoyl-sn-glycerol 3-phosphate in the cytosol. myristoyl-glycerol-3-phosphate O-acyltransferase (EC 2.3.1.15), encoded by SPH21_RS00050 and SPH21_RS14885.
- H+ + Myristoyl-CoA + 1-tetradecanoyl-sn-glycerol 3-phosphate -> CoA + 1,2-ditetradecanoyl-sn-glycerol 3-phosphate in the cytosol. myristoyl-1-acylglycerol-3-phosphate O-acyltransferase (EC 2.3.1.51), encoded by SPH21_RS17500 and SPH21_RS07800.
- CoA + H+ + Octodecanoyl-ACP <-> strcoa + ACP in the cytosol. stearyl-ACP:[acyl-carrier-protein] transferase (EC 2.3.1.3), encoded by SPH21_RS06485.
- H+ + strcoa + 1-octadecanoyl-sn-glycerol 3-phosphate -> CoA + 1,2-dioctadecanoyl-sn-glycerol 3-phosphate in the cytosol. stearoyl-1-acylglycerol-3-phosphate O-acyltransferase (EC 2.3.1.51), encoded by SPH21_RS17500 and SPH21_RS07800.
- CoA + 2 H+ + 13-methyl-tetra-decanoyl-ACP <-> fa3coa + ACP in the cytosol. 13-methyl-tetra-decanoyl-ACP:[acyl-carrier-protein] transferase (EC 2.3.1.0), encoded by SPH21_RS06485.
- Glycerol-3-phosphate + fa3coa -> CoA + 1-isopentadecanoyl-sn-glycerol 3-phosphate in the cytosol. isopentadecanoyl-glycerol-3-phosphate O-acyltransferase (EC 2.3.1.15), encoded by SPH21_RS00050 and SPH21_RS14885.
- fa3coa + 1-isopentadecanoyl-sn-glycerol 3-phosphate -> CoA + H+ + 1,2-diisopentadecanoyl-sn-glycerol 3-phosphate in the cytosol. isopentadecanoyl-1-acylglycerol-3-phosphate O-acyltransferase (EC 2.3.1.51), encoded by SPH21_RS17500 and SPH21_RS07800.
- ATP + 1,2-Diisopentadecanoyl-sn-glycerol <-> ADP + 1,2-diisopentadecanoyl-sn-glycerol 3-phosphate in the cytosol. isopentadecanoyl-Diacylglycerol kinase (EC 2.7.1.107), encoded by SPH21_RS00200.
- CTP + 1,2-diisopentadecanoyl-sn-glycerol 3-phosphate <-> PPi + H+ + CDP-1,2-diisopentadecanoylglycerol in the cytosol. isopentadecanoyl-phosphatidate cytidylyltransferase (EC 2.7.7.41), encoded by SPH21_RS06425.
- Glycerol-3-phosphate + CDP-1,2-diisopentadecanoylglycerol <-> CMP + Diisopentadecanoylphosphatidylglycerophosphate in the cytosol. isopentadecanoyl-CDPdiacylglycerol:sn-glycerol-3-phosphate 3-phosphatidyltransferase (EC 2.7.8.5), encoded by SPH21_RS01865.
- L-Serine + CDP-1,2-diisopentadecanoylglycerol -> CMP + 2 H+ + Diisopentadecanoylphosphatidylserine in the cytosol. isopentadecanoyl-CDPdiacylglycerol-serine O-phosphatidyltransferase (EC 2.7.8.8), encoded by SPH21_RS19950.
- 2 H+ + Diisopentadecanoylphosphatidylserine <-> CO2 + Diisopentadecanoylphosphatidylethanolamine in the cytosol. isopentadecanoyl-phosphatidylserine decarboxylase (EC 4.1.1.65), encoded by SPH21_RS06735.
- 2-Methylbutyryl-CoA + ACP <-> CoA + H+ + 2-methylbutyryl-ACP in the cytosol. 2-methylbutanoyl-CoA:[acyl-carrier-protein] transferase (EC 2.3.1.0), encoded by SPH21_RS06485.
- Malonyl-acyl-carrierprotein- + 2-methylbutyryl-ACP -> CO2 + ACP + 4-methyl-3-oxo-hexanoyl-ACP in the cytosol. 4-methyl-3-oxo-hexanoyl-ACP:malonyl-[acyl-carrier-protein] C-acyltransferase (decarboxylating) (EC 2.3.1.0), encoded by SPH21_RS06680 and SPH21_RS20225 and SPH21_RS10470 and SPH21_RS10245 and SPH21_RS00055.
- Isobutyryl-CoA + ACP <-> CoA + H+ + isobutyryl-ACP in the cytosol. 2-methylpropionyl-CoA:[acyl-carrier-protein] transferase (EC 2.3.1.0), encoded by SPH21_RS06485.
- Malonyl-acyl-carrierprotein- + isobutyryl-ACP -> CO2 + ACP + 4-methyl-3-oxo-pentanoyl-ACP in the cytosol. 2-methylpropionyl-ACP:malonyl-[acyl-carrier-protein] C-acyltransferase (decarboxylating) (EC 2.3.1.0), encoded by SPH21_RS06680 and SPH21_RS20225 and SPH21_RS10470 and SPH21_RS10245 and SPH21_RS00055.
- CoA + 2 H+ + 14-methyl-hexa-decanoyl-ACP <-> fa12coa + ACP in the cytosol. 14-methyl-hexa-decanoyl-ACP:[acyl-carrier-protein] transferase (EC 2.3.1.0), encoded by SPH21_RS06485.
- fa12coa + 1-anteisoheptadecanoyl-sn-glycerol 3-phosphate -> CoA + H+ + 1,2-dianteisoheptadecanoyl-sn-glycerol 3-phosphate in the cytosol. anteisoheptadecanoyl-1-acylglycerol-3-phosphate O-acyltransferase (EC 2.3.1.51), encoded by SPH21_RS17500 and SPH21_RS07800.
- ATP + 1,2-Dianteisoheptadecanoyl-sn-glycerol <-> ADP + 1,2-dianteisoheptadecanoyl-sn-glycerol 3-phosphate in the cytosol. anteisoheptadecanoyl-Diacylglycerol kinase (EC 2.7.1.107), encoded by SPH21_RS00200.
- CTP + 1,2-dianteisoheptadecanoyl-sn-glycerol 3-phosphate <-> PPi + H+ + CDP-1,2-dianteisoheptadecanoylglycerol in the cytosol. anteisoheptadecanoyl-phosphatidate cytidylyltransferase (EC 2.7.7.41), encoded by SPH21_RS06425.
- L-Serine + CDP-1,2-dianteisoheptadecanoylglycerol -> CMP + 2 H+ + Dianteisoheptadecanoylphosphatidylserine in the cytosol. anteisoheptadecanoyl-CDPdiacylglycerol-serine O-phosphatidyltransferase (EC 2.7.8.8), encoded by SPH21_RS19950.
- 2 H+ + Dianteisoheptadecanoylphosphatidylserine <-> CO2 + Dianteisoheptadecanoylphosphatidylethanolamine in the cytosol. anteisoheptadecanoyl-phosphatidylserine decarboxylase (EC 4.1.1.65), encoded by SPH21_RS06735.
- 35.5403 H2O + 40.1102 ATP + 0.00309647 NAD + 0.00309647 NADP + 0.00309647 CoA + 0.00309647 FAD + 0.00309647 Pyridoxal phosphate + 0.00309647 S-Adenosyl-L-methionine + 0.219088 L-Glutamate + 0.00309647 Heme + 0.00309647 Mn2+ + 0.50987 Glycine + 0.00309647 Zn2+ + 0.427934 L-Alanine + 0.135407 GTP + 0.285438 L-Lysine + 0.200831 L-Aspartate + 0.00309647 GSH + 0.00309647 Sulfate + 0.246697 L-Arginine + 0.0841036 CTP + 0.219088 L-Glutamine + 0.179456 L-Serine + 0.00309647 TPP + 0.00309647 Cu2+ + 0.127801 L-Methionine + 0.0908319 UTP + 0.00309647 Ca2+ + 0.0472019 L-Tryptophan + 0.154519 L-Phenylalanine + 0.120677 L-Tyrosine + 0.0761465 L-Cysteine + 0.00309647 Tetrahydrofolate + 0.00309647 Cl- + 0.375389 L-Leucine + 0.0188741 dATP + 0.00309647 Putrescine + 0.0792636 L-Histidine + 0.184355 L-Proline + 0.200831 L-Asparagine + 0.00309647 Co2+ + 0.352233 L-Valine + 0.211073 L-Threonine + 0.00309647 Calomide + 0.00309647 10-Formyltetrahydrofolate + 0.00309647 K+ + 0.00309647 Riboflavin + 0.0131702 dGTP + 0.00309647 Mg + 0.00309647 Spermidine + 0.241799 L-Isoleucine + 0.00309647 5-Methyltetrahydrofolate + 0.0131702 dCTP + 0.0188741 TTP + 0.00309647 Siroheme + 0.0250106 Bactoprenyl diphosphate + 0.00309647 Fe2+ + 0.00309647 fe3 + 0.00309647 ACP + 0.00309647 2-Demethylmenaquinone 8 + 0.0250106 core oligosaccharide lipid A + 0.00309647 Menaquinone 8 + 0.010648 phosphatidylethanolamine dioctadecanoyl + 0.010648 Phosphatidylglycerol dioctadecanoyl + 0.00309647 Ubiquinone-8 + 0.0250106 Peptidoglycan polymer (n subunits) + 0.010648 Diisoheptadecanoylphosphatidylethanolamine + 0.010648 Dianteisoheptadecanoylphosphatidylethanolamine + 0.010648 Diisoheptadecanoylphosphatidylglycerol + 0.010648 Dianteisoheptadecanoylphosphatidylglycerol + 0.010648 Stearoylcardiolipin (B. subtilis) + 0.010648 Isoheptadecanoylcardiolipin (B. subtilis) + 0.010648 Anteisoheptadecanoylcardiolipin (B. subtilis) + Protein biosynthesis + DNA replication + RNA transcription -> 40 ADP + 39.9969 Phosphate + 0.484607 PPi + 40 H+ + 0.00309647 Dimethylbenzimidazole + 0.00309647 Cobinamide + Biomass + 0.00309647 apo-ACP + 0.0250106 Peptidoglycan polymer (n-1 subunits) in the cytosol. GramNegativeBiomass auto biomass, no gene assigned.
- Undecaprenyl-diphospho-N-acetylmuramoyl--N-acetylglucosamine-L-ala-D-glu-meso-2-6-diaminopimeloyl-D-ala-D-ala + Peptidoglycan polymer (n-1 subunits) <-> Bactoprenyl diphosphate + Peptidoglycan polymer (n subunits) in the cytosol. Peptidoglycan subunit synthesis, encoded by SPH21_RS20470 and SPH21_RS15500 and SPH21_RS25795.
- Glycerol-3-phosphate + CDP-1,2-dianteisoheptadecanoylglycerol <-> CMP + Dianteisoheptadecanoylphosphatidylglycerophosphate in the cytosol. anteisoheptadecanoyl-CDPdiacylglycerol:sn-glycerol-3-phosphate 3-phosphatidyltransferase (EC 2.7.8.5), encoded by SPH21_RS01865.
- H2O + Dianteisoheptadecanoylphosphatidylglycerophosphate -> Phosphate + H+ + Dianteisoheptadecanoylphosphatidylglycerol in the cytosol. anteisoheptadecanoyl-Phosphatidylglycerophosphate phosphohydrolase (EC 3.1.3.27), no gene assigned.
- 2 Dianteisoheptadecanoylphosphatidylglycerol <-> Glycerol + Anteisoheptadecanoylcardiolipin (B. subtilis) in the cytosol. anteisoheptadecanoyl-cardiolipin synthase, encoded by SPH21_RS19995.
- 2 Phosphatidylglycerol dioctadecanoyl <-> Glycerol + Stearoylcardiolipin (B. subtilis) in the cytosol. stearoyl-cardiolipin synthase, encoded by SPH21_RS19995.
- 2 Diisoheptadecanoylphosphatidylglycerol <-> Glycerol + Isoheptadecanoylcardiolipin (B. subtilis) in the cytosol. isoheptadecanoyl-cardiolipin synthase, encoded by SPH21_RS19995.
- 2 Phosphatidylglycerol ditetradecanoyl <-> Glycerol + Myristoylcardiolipin (B. subtilis) in the cytosol. myristoyl-cardiolipin synthase, encoded by SPH21_RS19995.
- 2 Diisohexadecanoylphosphatidylglycerol <-> Glycerol + Isohexadecanoylcardiolipin (B. subtilis) in the cytosol. isohexadecanoyl-cardiolipin synthase, encoded by SPH21_RS19995.
- 2 Diisopentadecanoylphosphatidylglycerol <-> Glycerol + Isopentadecanoylcardiolipin (B. subtilis) in the cytosol. isopentadecanoyl-cardiolipin synthase, encoded by SPH21_RS19995.
- 2 Phosphatidylglycerol dihexadecanoyl <-> Glycerol + Palmitoylcardiolipin (B. subtilis) in the cytosol. palmitoyl-cardiolipin synthase, encoded by SPH21_RS19995.
- 2 Diisotetradecanoylphosphatidylglycerol <-> Glycerol + Isotetradecanoylcardiolipin (B. subtilis) in the cytosol. isotetradecanoyl-cardiolipin synthase, encoded by SPH21_RS19995.
- 2 Dianteisopentadecanoylphosphatidylglycerol <-> Glycerol + Anteisopentadecanoylcardiolipin (B. subtilis) in the cytosol. anteisopentadecanoyl-cardiolipin synthase, encoded by SPH21_RS19995.
- Glycerol-3-phosphate + fa12coa -> CoA + 1-anteisoheptadecanoyl-sn-glycerol 3-phosphate in the cytosol. anteisoheptadecanoyl-glycerol-3-phosphate O-acyltransferase (EC 2.3.1.15), encoded by SPH21_RS00050 and SPH21_RS14885.
- CoA + 2 H+ + 12-methyl-tetra-decanoyl-ACP <-> fa4coa + ACP in the cytosol. 12-methyl-tetra-decanoyl-ACP:[acyl-carrier-protein] transferase (EC 2.3.1.0), encoded by SPH21_RS06485.
- Glycerol-3-phosphate + fa4coa -> CoA + 1-anteisopentadecanoyl-sn-glycerol 3-phosphate in the cytosol. anteisopentadecanoyl-glycerol-3-phosphate O-acyltransferase (EC 2.3.1.15), encoded by SPH21_RS00050 and SPH21_RS14885.
- fa4coa + 1-anteisopentadecanoyl-sn-glycerol 3-phosphate -> CoA + H+ + 1,2-dianteisopentadecanoyl-sn-glycerol 3-phosphate in the cytosol. anteisopentadecanoyl-1-acylglycerol-3-phosphate O-acyltransferase (EC 2.3.1.51), encoded by SPH21_RS17500 and SPH21_RS07800.
- CTP + 1,2-dianteisopentadecanoyl-sn-glycerol 3-phosphate <-> PPi + H+ + CDP-1,2-dianteisopentadecanoylglycerol in the cytosol. anteisopentadecanoyl-phosphatidate cytidylyltransferase (EC 2.7.7.41), encoded by SPH21_RS06425.
- L-Serine + CDP-1,2-dianteisopentadecanoylglycerol -> CMP + 2 H+ + Dianteisopentadecanoylphosphatidylserine in the cytosol. anteisopentadecanoyl-CDPdiacylglycerol-serine O-phosphatidyltransferase (EC 2.7.8.8), encoded by SPH21_RS19950.
- 2 H+ + Dianteisopentadecanoylphosphatidylserine <-> CO2 + Dianteisopentadecanoylphosphatidylethanolamine in the cytosol. anteisopentadecanoyl-phosphatidylserine decarboxylase (EC 4.1.1.65), encoded by SPH21_RS06735.
- Glycerol-3-phosphate + CDP-1,2-dianteisopentadecanoylglycerol <-> CMP + Dianteisopentadecanoylphosphatidylglycerophosphate in the cytosol. anteisopentadecanoyl-CDPdiacylglycerol:sn-glycerol-3-phosphate 3-phosphatidyltransferase (EC 2.7.8.5), encoded by SPH21_RS01865.
- ATP + 1,2-Dianteisopentadecanoyl-sn-glycerol <-> ADP + 1,2-dianteisopentadecanoyl-sn-glycerol 3-phosphate in the cytosol. anteisopentadecanoyl-Diacylglycerol kinase (EC 2.7.1.107), encoded by SPH21_RS00200.
- CoA + 2 H+ + 12-methyl-tridecanoyl-ACP <-> fa1coa + ACP in the cytosol. 12-methyl-tridecanoyl-ACP:[acyl-carrier-protein] transferase (EC 2.3.1.0), encoded by SPH21_RS06485.
- fa1coa + 1-isotetradecanoyl-sn-glycerol 3-phosphate -> CoA + H+ + 1,2-diisotetradecanoyl-sn-glycerol 3-phosphate in the cytosol. isotetradecanoyl-1-acylglycerol-3-phosphate O-acyltransferase (EC 2.3.1.51), encoded by SPH21_RS17500 and SPH21_RS07800.
- CTP + 1,2-diisotetradecanoyl-sn-glycerol 3-phosphate <-> PPi + H+ + CDP-1,2-diisotetradecanoylglycerol in the cytosol. isotetradecanoyl-phosphatidate cytidylyltransferase (EC 2.7.7.41), encoded by SPH21_RS06425.
- L-Serine + CDP-1,2-diisotetradecanoylglycerol -> CMP + 2 H+ + Diisotetradecanoylphosphatidylserine in the cytosol. isotetradecanoyl-CDPdiacylglycerol-serine O-phosphatidyltransferase (EC 2.7.8.8), encoded by SPH21_RS19950.
- 2 H+ + Diisotetradecanoylphosphatidylserine <-> CO2 + Diisotetradecanoylphosphatidylethanolamine in the cytosol. isotetradecanoyl-phosphatidylserine decarboxylase (EC 4.1.1.65), encoded by SPH21_RS06735.
- Glycerol-3-phosphate + CDP-1,2-diisotetradecanoylglycerol <-> CMP + Diisotetradecanoylphosphatidylglycerophosphate in the cytosol. isotetradecanoyl-CDPdiacylglycerol:sn-glycerol-3-phosphate 3-phosphatidyltransferase (EC 2.7.8.5), encoded by SPH21_RS01865.
- ATP + 1,2-Diisotetradecanoyl-sn-glycerol <-> ADP + 1,2-diisotetradecanoyl-sn-glycerol 3-phosphate in the cytosol. isotetradecanoyl-Diacylglycerol kinase (EC 2.7.1.107), encoded by SPH21_RS00200.
- Glycerol-3-phosphate + fa1coa -> CoA + 1-isotetradecanoyl-sn-glycerol 3-phosphate in the cytosol. isotetradecanoyl-glycerol-3-phosphate O-acyltransferase (EC 2.3.1.15), encoded by SPH21_RS00050 and SPH21_RS14885.
- CoA + 2 H+ + 15-methyl-hexa-decanoyl-ACP <-> fa11coa + ACP in the cytosol. 15-methyl-hexa-decanoyl-ACP:[acyl-carrier-protein] transferase (EC 2.3.1.0), encoded by SPH21_RS06485.
- Glycerol-3-phosphate + fa11coa -> CoA + 1-isoheptadecanoyl-sn-glycerol 3-phosphate in the cytosol. isoheptadecanoyl-glycerol-3-phosphate O-acyltransferase (EC 2.3.1.15), encoded by SPH21_RS00050 and SPH21_RS14885.
- fa11coa + 1-isoheptadecanoyl-sn-glycerol 3-phosphate -> CoA + H+ + 1,2-diisoheptadecanoyl-sn-glycerol 3-phosphate in the cytosol. isoheptadecanoyl-1-acylglycerol-3-phosphate O-acyltransferase (EC 2.3.1.51), encoded by SPH21_RS17500 and SPH21_RS07800.
- ATP + 1,2-Diisoheptadecanoyl-sn-glycerol <-> ADP + 1,2-diisoheptadecanoyl-sn-glycerol 3-phosphate in the cytosol. isoheptadecanoyl-Diacylglycerol kinase (EC 2.7.1.107), encoded by SPH21_RS00200.
- CTP + 1,2-diisoheptadecanoyl-sn-glycerol 3-phosphate <-> PPi + H+ + CDP-1,2-diisoheptadecanoylglycerol in the cytosol. isoheptadecanoyl-phosphatidate cytidylyltransferase (EC 2.7.7.41), encoded by SPH21_RS06425.
- L-Serine + CDP-1,2-diisoheptadecanoylglycerol -> CMP + 2 H+ + Diisoheptadecanoylphosphatidylserine in the cytosol. isoheptadecanoyl-CDPdiacylglycerol-serine O-phosphatidyltransferase (EC 2.7.8.8), encoded by SPH21_RS19950.
- 2 H+ + Diisoheptadecanoylphosphatidylserine <-> CO2 + Diisoheptadecanoylphosphatidylethanolamine in the cytosol. isoheptadecanoyl-phosphatidylserine decarboxylase (EC 4.1.1.65), encoded by SPH21_RS06735.
- Glycerol-3-phosphate + CDP-1,2-diisoheptadecanoylglycerol <-> CMP + Diisoheptadecanoylphosphatidylglycerophosphate in the cytosol. isoheptadecanoyl-CDPdiacylglycerol:sn-glycerol-3-phosphate 3-phosphatidyltransferase (EC 2.7.8.5), encoded by SPH21_RS01865.
- H2O + Diisoheptadecanoylphosphatidylglycerophosphate -> Phosphate + H+ + Diisoheptadecanoylphosphatidylglycerol in the cytosol. isoheptadecanoyl-Phosphatidylglycerophosphate phosphohydrolase (EC 3.1.3.27), no gene assigned.
- Isovaleryl-CoA + ACP <-> CoA + H+ + isovaleryl-ACP in the cytosol. 3-methylbutanoyl-CoA:[acyl-carrier-protein] transferase (EC 2.3.1.0), encoded by SPH21_RS06485.
- Malonyl-acyl-carrierprotein- + isovaleryl-ACP -> CO2 + ACP + 5-methyl-3-oxo-hexanoyl-ACP in the cytosol. 3-methylbutanoyl-ACP:malonyl-[acyl-carrier-protein] C-acyltransferase (decarboxylating) (EC 2.3.1.0), encoded by SPH21_RS06680 and SPH21_RS20225 and SPH21_RS10470 and SPH21_RS10245 and SPH21_RS00055.
- NADPH + H+ + 5-methyl-3-oxo-hexanoyl-ACP <-> NADP + 5-methyl-3-hydroxy-hexanoyl-ACP in the cytosol. 5-methyl-3-oxo-hexanoyl-ACP:NADP+ oxidoreductase (EC 1.1.1.0), encoded by SPH21_RS01645 and SPH21_RS04600 and SPH21_RS13405 and SPH21_RS21585 and SPH21_RS24180 and SPH21_RS05140 and SPH21_RS24800 and SPH21_RS11675 and SPH21_RS21630 and SPH21_RS25410 and SPH21_RS22675 and SPH21_RS22005 and SPH21_RS23515 and SPH21_RS22025 and SPH21_RS21635 and SPH21_RS22215 and SPH21_RS21810.
- 5-methyl-3-hydroxy-hexanoyl-ACP -> H2O + 5-methyl-trans-hex-2-enoyl-ACP in the cytosol. 5-methyl-3-hydroxy-hexanoyl-ACP hydro-lyase (EC 4.2.1.0), no gene assigned.
- NADPH + H+ + 5-methyl-trans-hex-2-enoyl-ACP -> NADP + 5-methyl-hexanoyl-ACP in the cytosol. 5-methyl-trans-hex-2-enoyl-ACP:NADP+ oxidoreductase (A-specific) (EC 1.3.1.0), encoded by SPH21_RS20765.
- Malonyl-acyl-carrierprotein- + 5-methyl-hexanoyl-ACP -> CO2 + ACP + 7-methyl-3-oxo-octanoyl-ACP in the cytosol. 5-methyl-hexanoyl-ACP:malonyl-[acyl-carrier-protein] C-acyltransferase (decarboxylating) (EC 2.3.1.0), encoded by SPH21_RS06680 and SPH21_RS20225 and SPH21_RS10470 and SPH21_RS10245 and SPH21_RS00055.
- NADPH + H+ + 7-methyl-3-oxo-octanoyl-ACP <-> NADP + 7-methyl-3-hydroxy-octanoyl-ACP in the cytosol. 7-methyl-3-oxo-octanoyl-ACP:NADP+ oxidoreductase (EC 1.1.1.0), encoded by SPH21_RS01645 and SPH21_RS04600 and SPH21_RS13405 and SPH21_RS21585 and SPH21_RS24180 and SPH21_RS05140 and SPH21_RS24800 and SPH21_RS21630 and SPH21_RS11675 and SPH21_RS22675 and SPH21_RS25410 and SPH21_RS22005 and SPH21_RS23515 and SPH21_RS22025 and SPH21_RS21635 and SPH21_RS22215 and SPH21_RS21810.
- 7-methyl-3-hydroxy-octanoyl-ACP -> H2O + 7-methyl-trans-oct-2-enoyl-ACP in the cytosol. 7-methyl-3-hydroxy-octanoyl-ACP hydro-lyase (EC 4.2.1.0), no gene assigned.
- NADH + H+ + 7-methyl-trans-oct-2-enoyl-ACP -> NAD + 7-methyl-octanoyl-ACP in the cytosol. 7-methyl-trans-oct-2-enoyl-ACP:NAD+ oxidoreductase (A-specific) (EC 1.3.1.0), encoded by SPH21_RS01960.
- Malonyl-acyl-carrierprotein- + 7-methyl-octanoyl-ACP -> CO2 + ACP + 9-methyl-3-oxo-decanoyl-ACP in the cytosol. 7-methyl-octanoyl-ACP:malonyl-[acyl-carrier-protein] C-acyltransferase (decarboxylating) (EC 2.3.1.0), encoded by SPH21_RS06680 and SPH21_RS20225 and SPH21_RS10470 and SPH21_RS10245 and SPH21_RS00055.
- NADPH + H+ + 9-methyl-3-oxo-decanoyl-ACP <-> NADP + 9-methyl-3-hydroxy-decanoyl-ACP in the cytosol. 9-methyl-3-oxo-decanoyl-ACP:NADP+ oxidoreductase (EC 1.1.1.0), encoded by SPH21_RS13405 and SPH21_RS04600 and SPH21_RS21585 and SPH21_RS01645 and SPH21_RS24180 and SPH21_RS05140 and SPH21_RS24800 and SPH21_RS25410 and SPH21_RS11675 and SPH21_RS22675 and SPH21_RS21630 and SPH21_RS22005 and SPH21_RS23515 and SPH21_RS21635 and SPH21_RS22025 and SPH21_RS22215 and SPH21_RS21810.
- 9-methyl-3-hydroxy-decanoyl-ACP -> H2O + 9-methyl-trans-dec-2-enoyl-ACP in the cytosol. 9-methyl-3-hydroxy-decanoyl-ACP hydro-lyase (EC 4.2.1.0), no gene assigned.
- NADH + H+ + 9-methyl-trans-dec-2-enoyl-ACP -> NAD + 9-methyl-decanoyl-ACP in the cytosol. 9-methyl-trans-dec-2-enoyl-ACP:NAD+ oxidoreductase (A-specific) (EC 1.3.1.0), encoded by SPH21_RS01960.
- Malonyl-acyl-carrierprotein- + 9-methyl-decanoyl-ACP -> CO2 + ACP + 11-methyl-3-oxo-dodecanoyl-ACP in the cytosol. 9-methyl-decanoyl-ACP:malonyl-[acyl-carrier-protein] C-acyltransferase (decarboxylating) (EC 2.3.1.0), encoded by SPH21_RS06680 and SPH21_RS20225 and SPH21_RS10470 and SPH21_RS10245 and SPH21_RS00055.
- NADPH + H+ + 11-methyl-3-oxo-dodecanoyl-ACP <-> NADP + 11-methyl-3-hydroxy-dodecanoyl-ACP in the cytosol. 11-methyl-3-oxo-dodecanoyl-ACP:NADP+ oxidoreductase (EC 1.1.1.0), encoded by SPH21_RS01645 and SPH21_RS04600 and SPH21_RS21585 and SPH21_RS13405 and SPH21_RS24180 and SPH21_RS05140 and SPH21_RS24800 and SPH21_RS11675 and SPH21_RS21630 and SPH21_RS25410 and SPH21_RS22675 and SPH21_RS22005 and SPH21_RS23515 and SPH21_RS22025 and SPH21_RS21635 and SPH21_RS22215 and SPH21_RS21810.
- 11-methyl-3-hydroxy-dodecanoyl-ACP -> H2O + 11-methyl-trans-dodec-2-enoyl-ACP in the cytosol. 11-methyl-3-hydroxy-dodecanoyl-ACP hydro-lyase (EC 4.2.1.0), no gene assigned.
- NADH + H+ + 11-methyl-trans-dodec-2-enoyl-ACP -> NAD + 11-methyl-dodecanoyl-ACP in the cytosol. 11-methyl-trans-dodec-2-enoyl-ACP:NAD+ oxidoreductase (A-specific) (EC 1.3.1.0), encoded by SPH21_RS01960.
- Malonyl-acyl-carrierprotein- + 11-methyl-dodecanoyl-ACP -> CO2 + ACP + 13-methyl-3-oxo-tetra-decanoyl-ACP in the cytosol. 11-methyl-dodecanoyl-ACP:malonyl-[acyl-carrier-protein] C-acyltransferase (decarboxylating) (EC 2.3.1.0), encoded by SPH21_RS06680 and SPH21_RS20225 and SPH21_RS10470 and SPH21_RS10245 and SPH21_RS00055.
- NADPH + H+ + 13-methyl-3-oxo-tetra-decanoyl-ACP <-> NADP + 13-methyl-3-hydroxy-tetra-decanoyl-ACP in the cytosol. 13-methyl-3-oxo-tetra-decanoyl-ACP:NADP+ oxidoreductase (EC 1.1.1.0), encoded by SPH21_RS13405 and SPH21_RS04600 and SPH21_RS21585 and SPH21_RS01645 and SPH21_RS05140 and SPH21_RS24180 and SPH21_RS24800 and SPH21_RS25410 and SPH21_RS21630 and SPH21_RS22675 and SPH21_RS11675 and SPH21_RS22005 and SPH21_RS23515 and SPH21_RS21635 and SPH21_RS22025 and SPH21_RS22215 and SPH21_RS21810.
- 13-methyl-3-hydroxy-tetra-decanoyl-ACP -> H2O + 13-methyl-trans-tetra-dec-2-enoyl-ACP in the cytosol. 13-methyl-3-hydroxy-tetra-decanoyl-ACP hydro-lyase (EC 4.2.1.0), no gene assigned.
- NADH + H+ + 13-methyl-trans-tetra-dec-2-enoyl-ACP -> NAD + 13-methyl-tetra-decanoyl-ACP in the cytosol. 13-methyl-trans-tetra-dec-2-enoyl-ACP:NAD+ oxidoreductase (A-specific) (EC 1.3.1.0), encoded by SPH21_RS01960.
- Malonyl-acyl-carrierprotein- + 13-methyl-tetra-decanoyl-ACP -> CO2 + ACP + 15-methyl-3-oxo-hexa-decanoyl-ACP in the cytosol. 13-methyl-tetra-decanoyl-ACP:malonyl-[acyl-carrier-protein] C-acyltransferase (decarboxylating) (EC 2.3.1.0), encoded by SPH21_RS06680 and SPH21_RS20225 and SPH21_RS10470 and SPH21_RS10245 and SPH21_RS00055.
- NADPH + H+ + 15-methyl-3-oxo-hexa-decanoyl-ACP <-> NADP + 15-methyl-3-hydroxy-hexa-decanoyl-ACP in the cytosol. 15-methyl-3-oxo-hexa-decanoyl-ACP:NADP+ oxidoreductase (EC 1.1.1.0), encoded by SPH21_RS13405 and SPH21_RS04600 and SPH21_RS21585 and SPH21_RS01645 and SPH21_RS24180 and SPH21_RS05140 and SPH21_RS24800 and SPH21_RS25410 and SPH21_RS11675 and SPH21_RS22675 and SPH21_RS21630 and SPH21_RS22005 and SPH21_RS23515 and SPH21_RS21635 and SPH21_RS22025 and SPH21_RS22215 and SPH21_RS21810.
- 15-methyl-3-hydroxy-hexa-decanoyl-ACP -> H2O + 15-methyl-trans-hexa-dec-2-enoyl-ACP in the cytosol. 15-methyl-3-hydroxy-hexa-decanoyl-ACP hydro-lyase (EC 4.2.1.0), no gene assigned.
- NADPH + H+ + 15-methyl-trans-hexa-dec-2-enoyl-ACP -> NADP + 15-methyl-hexa-decanoyl-ACP in the cytosol. 15-methyl-trans-hexa-dec-2-enoyl-ACP:NADP+ oxidoreductase (A-specific) (EC 1.3.1.0), encoded by SPH21_RS20765.
- NADH + H+ + 15-methyl-trans-hexa-dec-2-enoyl-ACP -> NAD + 15-methyl-hexa-decanoyl-ACP in the cytosol. 15-methyl-trans-hexa-dec-2-enoyl-ACP:NAD+ oxidoreductase (A-specific) (EC 1.3.1.0), encoded by SPH21_RS01960.
- NADPH + H+ + 13-methyl-trans-tetra-dec-2-enoyl-ACP -> NADP + 13-methyl-tetra-decanoyl-ACP in the cytosol. 13-methyl-trans-tetra-dec-2-enoyl-ACP:NADP+ oxidoreductase (A-specific) (EC 1.3.1.0), encoded by SPH21_RS20765.
- NADPH + H+ + 11-methyl-trans-dodec-2-enoyl-ACP -> NADP + 11-methyl-dodecanoyl-ACP in the cytosol. 11-methyl-trans-dodec-2-enoyl-ACP:NADP+ oxidoreductase (A-specific) (EC 1.3.1.0), encoded by SPH21_RS20765.
- NADPH + H+ + 9-methyl-trans-dec-2-enoyl-ACP -> NADP + 9-methyl-decanoyl-ACP in the cytosol. 9-methyl-trans-dec-2-enoyl-ACP:NADP+ oxidoreductase (A-specific) (EC 1.3.1.0), encoded by SPH21_RS20765.
- NADPH + H+ + 7-methyl-trans-oct-2-enoyl-ACP -> NADP + 7-methyl-octanoyl-ACP in the cytosol. 7-methyl-trans-oct-2-enoyl-ACP:NADP+ oxidoreductase (A-specific) (EC 1.3.1.0), encoded by SPH21_RS20765.
- NADH + H+ + 5-methyl-trans-hex-2-enoyl-ACP -> NAD + 5-methyl-hexanoyl-ACP in the cytosol. 5-methyl-trans-hex-2-enoyl-ACP:NAD+ oxidoreductase (A-specific) (EC 1.3.1.0), encoded by SPH21_RS01960.
- NADPH + H+ + 4-methyl-3-oxo-pentanoyl-ACP <-> NADP + 4-methyl-3-hydroxy-pentanoyl-ACP in the cytosol. 4-methyl-3-oxo-pentanoyl-ACP:NADP+ oxidoreductase (EC 1.1.1.0), encoded by SPH21_RS13405 and SPH21_RS21585 and SPH21_RS04600 and SPH21_RS01645 and SPH21_RS24180 and SPH21_RS05140 and SPH21_RS24800 and SPH21_RS25410 and SPH21_RS21630 and SPH21_RS22675 and SPH21_RS11675 and SPH21_RS22005 and SPH21_RS23515 and SPH21_RS21635 and SPH21_RS22025 and SPH21_RS22215 and SPH21_RS21810.
- NADPH + H+ + 4-methyl-3-oxo-hexanoyl-ACP <-> NADP + 4-methyl-3-hydroxy-hexanoyl-ACP in the cytosol. 4-methyl-3-oxo-hexanoyl-ACP:NADP+ oxidoreductase (EC 1.1.1.0), encoded by SPH21_RS01645 and SPH21_RS21585 and SPH21_RS13405 and SPH21_RS04600 and SPH21_RS05140 and SPH21_RS24180 and SPH21_RS24800 and SPH21_RS11675 and SPH21_RS21630 and SPH21_RS22675 and SPH21_RS25410 and SPH21_RS22005 and SPH21_RS23515 and SPH21_RS22025 and SPH21_RS21635 and SPH21_RS22215 and SPH21_RS21810.
- 4-methyl-3-hydroxy-hexanoyl-ACP -> H2O + 4-methyl-trans-hex-2-enoyl-ACP in the cytosol. 4-methyl-3-hydroxy-hexanoyl-ACP hydro-lyase (EC 4.2.1.0), no gene assigned.
- NADPH + H+ + 4-methyl-trans-hex-2-enoyl-ACP -> NADP + 4-methyl-hexanoyl-ACP in the cytosol. 4-methyl-trans-hex-2-enoyl-ACP:NADP+ oxidoreductase (A-specific) (EC 1.3.1.0), encoded by SPH21_RS20765.
- Malonyl-acyl-carrierprotein- + 4-methyl-hexanoyl-ACP -> CO2 + ACP + 6-methyl-3-oxo-octanoyl-ACP in the cytosol. 4-methyl-hexanoyl-ACP:malonyl-[acyl-carrier-protein] C-acyltransferase (decarboxylating) (EC 2.3.1.0), encoded by SPH21_RS06680 and SPH21_RS20225 and SPH21_RS10470 and SPH21_RS10245 and SPH21_RS00055.
- NADPH + H+ + 6-methyl-3-oxo-octanoyl-ACP <-> NADP + 6-methyl-3-hydroxy-octanoyl-ACP in the cytosol. 6-methyl-3-oxo-octanoyl-ACP:NADP+ oxidoreductase (EC 1.1.1.0), encoded by SPH21_RS13405 and SPH21_RS21585 and SPH21_RS04600 and SPH21_RS01645 and SPH21_RS24180 and SPH21_RS05140 and SPH21_RS24800 and SPH21_RS25410 and SPH21_RS21630 and SPH21_RS22675 and SPH21_RS11675 and SPH21_RS22005 and SPH21_RS23515 and SPH21_RS21635 and SPH21_RS22025 and SPH21_RS22215 and SPH21_RS21810.
- 6-methyl-3-hydroxy-octanoyl-ACP -> H2O + 6-methyl-trans-oct-2-enoyl-ACP in the cytosol. 6-methyl-3-hydroxy-octanoyl-ACP hydro-lyase (EC 4.2.1.0), no gene assigned.
- NADH + H+ + 6-methyl-trans-oct-2-enoyl-ACP -> NAD + 6-methyl-octanoyl-ACP in the cytosol. 6-methyl-trans-oct-2-enoyl-ACP:NAD+ oxidoreductase (A-specific) (EC 1.3.1.0), encoded by SPH21_RS01960.
- Malonyl-acyl-carrierprotein- + 6-methyl-octanoyl-ACP -> CO2 + ACP + 8-methyl-3-oxo-decanoyl-ACP in the cytosol. 6-methyl-octanoyl-ACP:malonyl-[acyl-carrier-protein] C-acyltransferase (decarboxylating) (EC 2.3.1.0), encoded by SPH21_RS06680 and SPH21_RS20225 and SPH21_RS10470 and SPH21_RS10245 and SPH21_RS00055.
- NADPH + H+ + 8-methyl-3-oxo-decanoyl-ACP <-> NADP + 8-methyl-3-hydroxy-decanoyl-ACP in the cytosol. 8-methyl-3-oxo-decanoyl-ACP:NADP+ oxidoreductase (EC 1.1.1.0), encoded by SPH21_RS01645 and SPH21_RS04600 and SPH21_RS21585 and SPH21_RS13405 and SPH21_RS24180 and SPH21_RS05140 and SPH21_RS24800 and SPH21_RS11675 and SPH21_RS21630 and SPH21_RS25410 and SPH21_RS22675 and SPH21_RS22005 and SPH21_RS23515 and SPH21_RS22025 and SPH21_RS21635 and SPH21_RS22215 and SPH21_RS21810.
- 8-methyl-3-hydroxy-decanoyl-ACP -> H2O + 8-methyl-trans-dec-2-enoyl-ACP in the cytosol. 8-methyl-3-hydroxy-decanoyl-ACP hydro-lyase (EC 4.2.1.0), no gene assigned.
- NADH + H+ + 8-methyl-trans-dec-2-enoyl-ACP -> NAD + 8-methyl-decanoyl-ACP in the cytosol. 8-methyl-trans-dec-2-enoyl-ACP:NAD+ oxidoreductase (A-specific) (EC 1.3.1.0), encoded by SPH21_RS01960.
- Malonyl-acyl-carrierprotein- + 8-methyl-decanoyl-ACP -> CO2 + ACP + 10-methyl-3-oxo-dodecanoyl-ACP in the cytosol. 8-methyl-decanoyl-ACP:malonyl-[acyl-carrier-protein] C-acyltransferase (decarboxylating) (EC 2.3.1.0), encoded by SPH21_RS06680 and SPH21_RS20225 and SPH21_RS10470 and SPH21_RS10245 and SPH21_RS00055.